Subunit: SRRT
Organism: Homo sapiens

Predicted complexes listed under this subunit:
1. PRCC, SRRT [hu.MAP2]
2. ZC3H18, SRRT [hu.MAP3]
3. SIPA1L1, SYN1, TSSK2, SRRT [Havugimana2012]